Fatty acid biosynthesis in Hymenobacter roseosalivarius DSM 11622

Class: Lipid metabolism. Proteins placed by automatic annotation (unreviewed entries).

Member: beta-ketoacyl-[acyl-carrier-protein] synthase III (EC 2.3.1.180). Genes: fabH (SAMN00120144_3758, A0A1W1W344), fabH (SAMN00120144_1988, A0A1W1W5J0)
  malonyl-[ACP] + acetyl-CoA + H(+) = 3-oxobutanoyl-[ACP] + CO2 + CoA [RHEA:12080]
Member: 3-oxoacyl-[acyl-carrier-protein] reductase (EC 1.1.1.100). Genes: SAMN00120144_0631 (A0A1W1VCI8)
  a (3R)-hydroxyacyl-[ACP] + NADP(+) = a 3-oxoacyl-[ACP] + NADPH + H(+) [RHEA:17397]
Member: beta-ketoacyl-[acyl-carrier-protein] synthase I (EC 2.3.1.41); beta-ketoacyl-[acyl-carrier-protein] synthase II (EC 2.3.1.179). Genes: SAMN00120144_0886 (A0A1W1V853)
  a fatty acyl-[ACP] + malonyl-[ACP] + H(+) = a 3-oxoacyl-[ACP] + holo-[ACP] + CO2 [RHEA:22836]
  (9Z)-hexadecenoyl-[ACP] + malonyl-[ACP] + H(+) = 3-oxo-(11Z)-octadecenoyl-[ACP] + holo-[ACP] + CO2 [RHEA:55040]
Other members. Genes: acpP (SAMN00120144_0885, A0A1W1V702), SAMN00120144_1990 (A0A1W1W451)
